A KEGG organism pathway
Organism: Molossus molossus (Pallas's mastiff bat) (Eukaryotes > Animals > Mammals > Chiroptera)
Derived from the reference map by orthology, which does not show that the pathway is active here.

Reactions
- D-Glucose => D-Glucose 6-phosphate. ATP + D-Glucose <=> ADP + D-Glucose 6-phosphate (R00299, EC 2.7.1.1, 2.7.1.2). Catalysed by hexokinase: HK3 (118644012), HK2 (118630629), HKDC1 (118632470), HK1 (118632471); glucokinase: GCK (118619794).

This pathway is Neomycin, kanamycin and gentamicin biosynthesis - Molossus molossus (Pallas's mastiff bat).
KEGG pathway mmf00524
Class: Metabolism > Biosynthesis of other secondary metabolites
